Galactose metabolism in Niveomyces insectorum RCEF 264

Class: Carbohydrate metabolism. Proteins placed by automatic annotation (unreviewed entries).

Member: galactokinase (EC 2.7.1.6). Genes: SPI_04668 (A0A167UQP5)
  alpha-D-galactose + ATP = alpha-D-galactose 1-phosphate + ADP + H(+) [RHEA:13553]
Member: UDP-glucose--hexose-1-phosphate uridylyltransferase (EC 2.7.7.12). Genes: SPI_01066 (A0A162MT44)
  alpha-D-galactose 1-phosphate + UDP-alpha-D-glucose = alpha-D-glucose 1-phosphate + UDP-alpha-D-galactose [RHEA:13989]
Member: UDP-glucose 4-epimerase (EC 5.1.3.2). Genes: SPI_01354 (A0A167YWI1)
  UDP-alpha-D-glucose = UDP-alpha-D-galactose [RHEA:22168]
